Putative Transporters in Pseudomonas psychrotolerans PRS08 11306
Subsystem of EMBL GEMs Pseudomonas psychrotolerans PRS08 11306, a genome-scale metabolic model of Pseudomonas psychrotolerans PRS08 11306. It holds 6 reactions and 4 genes.
The model file names no subsystems; reactions are grouped by the subsystem or pathway that their identifiers have in BiGG, VMH, KEGG or MetaCyc, so a group may be only a fragment of its pathway.

1. Cyanate transport via proton symport
   Cyanate [extracellular space] + H+ [extracellular space] → Cyanate [cytosol] + H+ [cytosol]
   Genes: WP_081375587.1

2. D-galactarte transport via proton symport, reversible
   D-Galactarate [extracellular space] + H+ [extracellular space] ⇌ D-Galactarate [cytosol] + H+ [cytosol]
   Genes: WP_058772917.1

3. D-glucarate transport via proton symport, reversible
   D-Glucarate [extracellular space] + H+ [extracellular space] ⇌ D-Glucarate [cytosol] + H+ [cytosol]
   Genes: WP_058772917.1

4. 3-hydroxycinnamic acid transport via proton symport, reversible
   3-hydroxycinnamic acid [extracellular space] + H+ [extracellular space] ⇌ 3-hydroxycinnamic acid [cytosol] + H+ [cytosol]
   Genes: WP_074529070.1

5. 3-(3-hydroxyphenyl)propionate transport via proton symport, reversible
   3-(3-hydroxy-phenyl)propionate [extracellular space] + H+ [extracellular space] ⇌ 3-(3-hydroxy-phenyl)propionate [cytosol] + H+ [cytosol]
   Genes: WP_074529070.1

6. 3-phenylpropionate transport via proton symport, reversible
   H+ [extracellular space] + Phenylpropanoate [extracellular space] ⇌ H+ [cytosol] + Phenylpropanoate [cytosol]
   Genes: WP_058761164.1